Organism: Chara braunii
Source: MapMan bin assignment (PLAZA 5.0)

Component (1):
CBR_g8044

MapMan bin: External stimuli response > symbiont > symbiosis signalling pathway > CCaMK-IPD3 kinase complex
Identifier: 26.10.1.5
Parent bin: External stimuli response > symbiont > symbiosis signalling pathway
Child terms with annotated genes: External stimuli response > symbiont > symbiosis signalling pathway > CCaMK-IPD3 kinase complex > component IPD3/CYCLOPS (1)
